ZNF684: predicted functional interactions
Reactome functional interaction network. Organism: Homo sapiens.

- ZNF684 has a predicted functional interaction (classifier score) with SALL2 (0.89), SALL3 (0.89), SCRT1 (0.89), SP5 (0.89), VEZF1 (0.89), YY2 (0.89), ZBTB11 (0.89), ZBTB21 (0.88), ZBTB3 (0.91), ZBTB40 (0.89), ZBTB41 (0.89), ZBTB42 (0.89), ZBTB47 (0.89), ZFP28 (0.89), ZFP3 (0.90), ZIM3 (0.89), ZKSCAN4 (0.88), ZKSCAN8 (0.89), ZNF100 (0.91), ZNF101 (0.89), ZNF107 (0.89), ZNF114 (0.89), ZNF117 (0.88), ZNF12 (0.89), ZNF138 (0.89), ZNF14 (0.89), ZNF140 (0.89), ZNF141 (0.89), ZNF142 (0.89), ZNF155 (0.89), ZNF169 (0.89), ZNF17 (0.89), ZNF182 (0.89), ZNF195 (0.89), ZNF208 (0.89), ZNF213 (0.89), ZNF215 (0.88), ZNF22 (0.89), ZNF222 (0.89), ZNF223 (0.89), ZNF225 (0.89), ZNF23 (0.89), ZNF230 (0.89), ZNF253 (0.89), ZNF254 (0.89), ZNF257 (0.91), ZNF263 (0.88), ZNF266 (0.89), ZNF267 (0.89), ZNF273 (0.89), ZNF275 (0.89), ZNF28 (0.89), ZNF287 (0.89), ZNF30 (0.89), ZNF32 (0.89), ZNF322 (0.89), ZNF331 (0.89), ZNF337 (0.89), ZNF33A (0.89), ZNF354C (0.89), ZNF358 (0.89), ZNF382 (0.89), ZNF383 (0.91), ZNF396 (0.91), ZNF398 (0.89), ZNF408 (0.91), ZNF416 (0.89), ZNF417 (0.89), ZNF419 (0.89), ZNF429 (0.89), ZNF43 (0.92), ZNF430 (0.91), ZNF431 (0.88), ZNF433 (0.91), ZNF44 (0.89), ZNF441 (0.89), ZNF442 (0.89), ZNF443 (0.89), ZNF446 (0.88), ZNF460 (0.89), ZNF479 (0.89), ZNF485 (0.89), ZNF486 (0.91), ZNF491 (0.89), ZNF492 (0.89), ZNF496 (0.88), ZNF497 (0.89), ZNF500 (0.89), ZNF502 (0.89), ZNF506 (0.89), ZNF510 (0.89), ZNF514 (0.89), ZNF517 (0.89), ZNF519 (0.89), ZNF534 (0.89), ZNF547 (0.89), ZNF554 (0.89), ZNF562 (0.89), ZNF563 (0.89), ZNF57 (0.89), ZNF575 (0.91), ZNF584 (0.89), ZNF597 (0.89), ZNF606 (0.89), ZNF614 (0.89), ZNF615 (0.89), ZNF621 (0.91), ZNF625 (0.89), ZNF626 (0.89), ZNF627 (0.91), ZNF628 (0.89), ZNF630 (0.89), ZNF646 (0.89), ZNF649 (0.89), ZNF652 (0.89), ZNF653 (0.89), ZNF658 (0.89), ZNF660 (0.89), ZNF664 (0.89), ZNF668 (0.89), ZNF670 (0.89), ZNF671 (0.88), ZNF676 (0.89), ZNF679 (0.89), ZNF680 (0.89), ZNF681 (0.89), ZNF682 (0.89), ZNF683 (0.89), ZNF692 (0.89), ZNF696 (0.91), ZNF697 (0.89), ZNF700 (0.89), ZNF701 (0.89), ZNF707 (0.89), ZNF708 (0.89), ZNF709 (0.89), ZNF71 (0.89), ZNF713 (0.91), ZNF714 (0.89), ZNF716 (0.89), ZNF718 (0.89), ZNF726 (0.89), ZNF730 (0.89), ZNF732 (0.89), ZNF736 (0.89), ZNF737 (0.89), ZNF75D (0.88), ZNF771 (0.89), ZNF773 (0.89), ZNF778 (0.89).
- ZNF684 has a predicted functional interaction (classifier score) with ZNF786 (0.89), ZNF79 (0.89), ZNF791 (0.89), ZNF799 (0.89), ZNF8 (0.89), ZNF80 (0.89), ZNF800 (0.89), ZNF808 (0.89), ZNF823 (0.89), ZNF829 (0.89), ZNF837 (0.89), ZNF844 (0.91), ZNF878 (0.89), ZNF883 (0.89), ZNF90 (0.88), ZNF98 (0.89), ZSCAN16 (0.88), ZSCAN2 (0.89), ZSCAN20 (0.88), ZSCAN23 (0.89), ZSCAN25 (0.91), ZSCAN29 (0.88), ZSCAN30 (0.89), ZSCAN31 (0.89), ZSCAN4 (0.91), ZSCAN5A (0.88).